Organism: Dellaglioa algida DSM 15638. Proteins placed by automatic annotation (unreviewed entries).

Sub-pathway: (S)-tetrahydrodipicolinate from L-aspartate
Step 1 of 4: aspartate kinase (EC 2.7.2.4). Genes: FC66_GL000795 (A0A0R1HRF3)
  L-aspartate + ATP = 4-phospho-L-aspartate + ADP [RHEA:23776]
Step 2 of 4: aspartate-semialdehyde dehydrogenase (EC 1.2.1.11). Genes: asd (FC66_GL000844, A0A0R1HIE3)
  L-aspartate 4-semialdehyde + phosphate + NADP(+) = 4-phospho-L-aspartate + NADPH + H(+) [RHEA:24284]
Step 3 of 4: 4-hydroxy-tetrahydrodipicolinate synthase (EC 4.3.3.7). Genes: dapA (FC66_GL000845, A0A0R1HIT8)
  L-aspartate 4-semialdehyde + pyruvate = (2S,4S)-4-hydroxy-2,3,4,5-tetrahydrodipicolinate + H2O + H(+) [RHEA:34171]
Step 4 of 4: 4-hydroxy-tetrahydrodipicolinate reductase (EC 1.17.1.8). Genes: dapB (FC66_GL000237, A0A0R1HJ24)
  (S)-2,3,4,5-tetrahydrodipicolinate + NADP(+) + H2O = (2S,4S)-4-hydroxy-2,3,4,5-tetrahydrodipicolinate + NADPH + H(+) [RHEA:35331]
  (S)-2,3,4,5-tetrahydrodipicolinate + NAD(+) + H2O = (2S,4S)-4-hydroxy-2,3,4,5-tetrahydrodipicolinate + NADH + H(+) [RHEA:35323]

Sub-pathway: LL-2,6-diaminopimelate from (S)-tetrahydrodipicolinate (acetylase route)
Step 1 of 3: tetrahydrodipicolinate N-acetyltransferase (EC 2.3.1.89). Genes: dapH (FC66_GL001534, A0A0R1HIV5)
  (S)-2,3,4,5-tetrahydrodipicolinate + acetyl-CoA + H2O = L-2-acetamido-6-oxoheptanedioate + CoA [RHEA:13085]
Step 3 of 3: N-acetyldiaminopimelate deacetylase (EC 3.5.1.47). Genes: FC66_GL001535 (A0A0R1HQH2)
  N-acetyl-(2S,6S)-2,6-diaminopimelate + H2O = (2S,6S)-2,6-diaminopimelate + acetate [RHEA:20405]

Sub-pathway: DL-2,6-diaminopimelate from LL-2,6-diaminopimelate
Step 1 of 1: diaminopimelate epimerase (EC 5.1.1.7). Genes: dapF (FC66_GL000813, A0A0R1HIQ4)
  (2S,6S)-2,6-diaminopimelate = meso-2,6-diaminopimelate [RHEA:15393]

Pathway: L-lysine biosynthesis via DAP pathway (amino-acid biosynthesis) in Dellaglioa algida DSM 15638.
